One subsystem of KBase model GCF_000340825.1, a genome-scale metabolic model of Candidatus Kinetoplastidibacterium crithidiae TCC036E: 8 reactions and 4 genes.
The model file names no subsystems; reactions are grouped by the subsystem or pathway that their identifiers have in BiGG, VMH, KEGG or MetaCyc, so a group may be only a fragment of its pathway.

reaction | equation | compartment | EC | gene rule | PMID
Nicotinamide amidohydrolase | H2O + Nicotinamide → NH3 + Niacin | cytosol | 3.5.1.19, 3.5.1.4 | CDEE_RS00020 | -
Nicotinate D-ribonucleotide:diphosphate phosphoribosyltransferase | PPi + Nicotinate ribonucleotide ⇌ PRPP + Niacin | cytosol | 2.4.2.11 | CDEE_RS02460 | -
Nicotinate-nucleotide:pyrophosphate phosphoribosyltransferase (carboxylating) | H+ + PRPP + Quinolinate → CO2 + PPi + Nicotinate ribonucleotide | cytosol | 2.4.2.19 | - | -
ATP:nicotinamide-nucleotide adenylyltransferase | ATP + Nicotinate ribonucleotide → PPi + Deamido-NAD | cytosol | 2.7.7.1, 2.7.7.18 | - | -
Deamido-NAD+:L-glutamine amido-ligase (AMP-forming) | H2O + ATP + L-Glutamine + Deamido-NAD → NAD + PPi + AMP + L-Glutamate + 2 H+ | cytosol | 6.3.5.1 | CDEE_RS01605 | -
deamido-NAD+:ammonia ligase (AMP-forming) | ATP + NH3 + Deamido-NAD → NAD + PPi + AMP + 2 H+ | cytosol | 6.3.1.5, 6.3.5.1 | CDEE_RS01605 | -
ATP:NAD+ 2'-phosphotransferase | ATP + NAD ⇌ NADP + ADP + H+ | cytosol | 2.7.1.23 | CDEE_RS02740 | -
glycerone phosphate:iminosuccinate alkyltransferase (cyclizing) | Glycerone-phosphate + Iminoaspartate → 2 H2O + Phosphate + Quinolinate | cytosol | 2.5.1.72 | - | -

Genes: CDEE_RS01605, CDEE_RS00020, CDEE_RS02460, CDEE_RS02740

Subsystem: Nicotinate and nicotinamide metabolism